Pathway: Non-alcoholic fatty liver disease - Perognathus longimembris pacificus (Pacific pocket mouse)
KEGG pathway plop04932
Organism: Perognathus longimembris pacificus (Pacific pocket mouse) (Eukaryotes > Animals > Mammals > Rodents)
Genes are placed on KEGG's reference pathway by orthology. The organism may not use every step.
Class: Human Diseases > Endocrine and metabolic disease

[Interactions and regulation (reference wiring, genes placed by orthology)]
  Il6r indirectly induces expression of Socs3.
  Socs3 inhibits Irs1/Irs2.
  Irs1/Irs2 activates Pik3cb group (Pik3cb, Pik3ca, Pik3cd, Pik3r2, Pik3r3, Pik3r1).
  Pik3cb group indirectly activates Akt2 group (Akt2, Akt3, Akt1, 125363440 [AKT]).
  Akt2 group inhibits Gsk3a/Gsk3b by phosphorylation.
  Insr activates Irs1/Irs2.
  Lep activates Lepr.
  Lepr indirectly activates Prkaa2 group (Prkaa2, Prkaa1, Prkab1, Prkab2, Prkag2, Prkag3, Prkag1).
  D-Glucose activates Mlxip group (Mlxip, Mlx, Mlxipl, 125344634 [MLX]).
  Mlxip group induces expression of Pklr.
  Nr1h3 binds Rxra.
  The complex of Nr1h3 + Rxra induces expression of Srebf1.
  Adipoq activates Adipor1/125345765 [ADIPOR]/125358427 [ADIPOR].
  Adipoq indirectly activates Ppara.
  Adipor1/125345765 [ADIPOR]/125358427 [ADIPOR] indirectly activates Prkaa2 group.
  Ppara binds Rxra.
  Fatty acid indirectly activates Ppara, Cdc42/125345861 [CDC42], Rac1/125343037 [RAC1], Tnf, Ern1 and Eif2ak3.
  Fatty acid activates Faslg.
  Tnf indirectly activates Mapk9/Mapk8/Mapk10.
  Mapk9/Mapk8/Mapk10 activates Itch by phosphorylation.
  Itch indirectly activates Casp8.
  Casp8 activates Bid.
  Bid indirectly activates 125340682 [CYC] group (125340682 [CYC], 125342686 [CYC], 125343758 [CYC], 125343937 [CYC], 125346485 [CYC], 125346688 [CYC], 125346809 [CYC], 125346839 [CYC], 125349968 [CYC], 125350033 [CYC], 125352267 [CYC], 125353077 [CYC], 125353474 [CYC], 125357681 [CYC], 125363102 [CYC], 125363274 [CYC], 125365590 [CYC], 125366846 [CYC]).
  125340682 [CYC] group indirectly activates Casp3 and Casp7.
  Rac1/125343037 [RAC1] activates Map3k11.
  Map3k11 indirectly activates Mapk9/Mapk8/Mapk10.
  Mapk9/Mapk8/Mapk10 activates Fos/Jun.
  Cdc42/125345861 [CDC42] activates Map3k11.
  Eif2ak3 phosphorylates Eif2s1.
  Eif2s1 activates Atf4.
  Atf4 activates Ddit3.
  Ddit3 activates Bcl2l11.
  Bcl2l11 activates Bax.
  Ern1 activates Traf2 and Xbp1.
  Xbp1 induces expression of Cebpa.
  Traf2 activates Map3k5 and Ikbkb.
  Map3k5 activates Mapk9/Mapk8/Mapk10.
  Ikbkb activates Nfkb1/Rela.
  Nfkb1/Rela induces expression of Il1a/Il1b and Tnf.
  Faslg activates Fas.
  Fas indirectly activates Casp8.

[Genes]
  Sdha (125367785): succinate dehydrogenase (ubiquinone) flavoprotein subunit [K00234; EC 1.3.5.1]
  Sdhb (125354637): succinate dehydrogenase (ubiquinone) iron-sulfur subunit [K00235; EC 1.3.5.1]
  Sdhc (125359193): succinate dehydrogenase (ubiquinone) cytochrome b560 subunit [K00236]
  Sdhd (125349581): succinate dehydrogenase [ubiquinone] cytochrome b small subunit, mitochondrial [K00237]
  125368457: ubiquinol-cytochrome c reductase iron-sulfur subunit [K00411; EC 7.1.1.8]
  125360827: ubiquinol-cytochrome c reductase cytochrome c1 subunit [K00413]
  125342476: ubiquinol-cytochrome c reductase core subunit 1 [K00414]
  125339954: LOW QUALITY PROTEIN: cytochrome b-c1 complex subunit 2, mitochondrial-like [K00415]
  125340367: cytochrome b-c1 complex subunit 2, mitochondrial [K00415]
  125341873: ubiquinol-cytochrome c reductase subunit 8 [K00418]
  125349266: ubiquinol-cytochrome c reductase subunit 9 [K00419]
  125348492: ubiquinol-cytochrome c reductase subunit 10 [K00420]
  Pik3cb (125342393): phosphatidylinositol 4,5-bisphosphate 3-kinase catalytic subunit beta isoform [K00922; EC 2.7.1.153]
  Pik3ca (125351954): phosphatidylinositol 4,5-bisphosphate 3-kinase catalytic subunit alpha isoform [K00922; EC 2.7.1.153]
  Pik3cd (125354550): LOW QUALITY PROTEIN: phosphatidylinositol 4,5-bisphosphate 3-kinase catalytic subunit delta isoform [K00922; EC 2.7.1.153]
  Bax (125338870): apoptosis regulator BAX [K02159]
  Casp3 (125339355): caspase-3 isoform X1 [K02187; EC 3.4.22.56]
  125345647: LOW QUALITY PROTEIN: cytochrome c oxidase subunit 2-like [K02261]
  125368501: cytochrome c oxidase subunit 5a [K02264]
  125356048: cytochrome c oxidase subunit 5b [K02265]
  125349056: cytochrome c oxidase subunit 6A1, mitochondrial [K02266]
  125338930: cytochrome c oxidase subunit 7A1, mitochondrial [K02270]
  125357043: cytochrome c oxidase subunit 7A2, mitochondrial [K02270]
  125340056: cytochrome c oxidase subunit 7C, mitochondrial [K02272]
  125352304: cytochrome c oxidase subunit 8A, mitochondrial-like [K02273]
  Nfkb1 (125341680): nuclear factor NF-kappa-B p105 subunit isoform X1 [K02580]
  Pik3r2 (125348916): phosphatidylinositol 3-kinase regulatory subunit beta [K02649]
  Pik3r3 (125355095): phosphatidylinositol 3-kinase regulatory subunit gamma [K02649]
  Pik3r1 (125367817): phosphatidylinositol 3-kinase regulatory subunit alpha isoform X1 [K02649]
  Gsk3b (125351736): glycogen synthase kinase-3 beta isoform X1 [K03083; EC 2.7.11.26]
  Tnf (125352808): tumor necrosis factor [K03156]
  Traf2 (125351527): TNF receptor-associated factor 2 [K03173; EC 2.3.2.27]
  Eif2s1 (125363221): eukaryotic translation initiation factor 2 subunit 1 [K03237]
  Ndufs1 (125350364): NADH dehydrogenase (ubiquinone) Fe-S protein 1 [K03934; EC 7.1.1.2]
  Ndufs2 (125359045): NADH dehydrogenase (ubiquinone) Fe-S protein 2 [K03935; EC 7.1.1.2]
  Ndufs3 (125362705): NADH dehydrogenase (ubiquinone) Fe-S protein 3 [K03936; EC 7.1.1.2]
  Ndufs4 (125367425): NADH dehydrogenase (ubiquinone) Fe-S protein 4 [K03937]
  Ndufs5 (125354958): NADH dehydrogenase (ubiquinone) Fe-S protein 5 [K03938]
  Ndufs6 (125367673): NADH dehydrogenase (ubiquinone) Fe-S protein 6 [K03939]
  Ndufs7 (125348504): NADH dehydrogenase (ubiquinone) Fe-S protein 7 [K03940; EC 7.1.1.2]
  Ndufs8 (125361335): NADH dehydrogenase (ubiquinone) Fe-S protein 8 [K03941; EC 7.1.1.2]
  Ndufv1 (125361320): NADH dehydrogenase (ubiquinone) flavoprotein 1 [K03942; EC 7.1.1.2]
  Ndufv2 (125364038): NADH dehydrogenase (ubiquinone) flavoprotein 2 [K03943; EC 7.1.1.2]
  Ndufv3 (125351428): NADH dehydrogenase (ubiquinone) flavoprotein 3 [K03944]
  Ndufa2 (125340097): NADH dehydrogenase (ubiquinone) 1 alpha subcomplex subunit 2 [K03946]
  Ndufa3 (125339097): NADH dehydrogenase (ubiquinone) 1 alpha subcomplex subunit 3 [K03947]
  Coxfa4 (125347042): NADH dehydrogenase (ubiquinone) 1 alpha subcomplex subunit 4 [K03948]
  125348235: NADH dehydrogenase (ubiquinone) 1 alpha subcomplex subunit 4 [K03948]
  Coxfa4l2 (125362426): NADH dehydrogenase (ubiquinone) 1 alpha subcomplex subunit 4 [K03948]
  125366173: NADH dehydrogenase (ubiquinone) 1 alpha subcomplex subunit 4 [K03948]
  125350596: NADH dehydrogenase (ubiquinone) 1 alpha subcomplex subunit 6 [K03950]
  Ndufa6 (125357539): NADH dehydrogenase (ubiquinone) 1 alpha subcomplex subunit 6 [K03950]
  Ndufa7 (125348678): NADH dehydrogenase (ubiquinone) 1 alpha subcomplex subunit 7 [K03951]
  Ndufa8 (125348197): NADH dehydrogenase (ubiquinone) 1 alpha subcomplex subunit 8 [K03952]
  Ndufa9 (125342847): NADH dehydrogenase (ubiquinone) 1 alpha subcomplex subunit 9 [K03953]
  Ndufa10 (125350134): NADH dehydrogenase (ubiquinone) 1 alpha subcomplex subunit 10 [K03954]
  Ndufab1 (125340346): NADH dehydrogenase (ubiquinone) 1 alpha/beta subcomplex 1, acyl-carrier protein [K03955]
  Ndufa11 (125348572): NADH dehydrogenase (ubiquinone) 1 alpha subcomplex subunit 11 [K03956]
  125340774: NADH dehydrogenase [ubiquinone] 1 beta subcomplex subunit 1-like [K03957]
  125344035: NADH dehydrogenase [ubiquinone] 1 beta subcomplex subunit 1-like [K03957]
  Ndufb2 (125347227): NADH dehydrogenase (ubiquinone) 1 beta subcomplex subunit 2 [K03958]
  Ndufb3 (125350408): NADH dehydrogenase (ubiquinone) 1 beta subcomplex subunit 3 [K03959]
  Ndufb4 (125351741): NADH dehydrogenase (ubiquinone) 1 beta subcomplex subunit 4 [K03960]
  Ndufb5 (125351947): NADH dehydrogenase (ubiquinone) 1 beta subcomplex subunit 5 [K03961]
  Ndufb6 (125362724): NADH dehydrogenase (ubiquinone) 1 beta subcomplex subunit 6 [K03962]
  Ndufb7 (125348802): NADH dehydrogenase (ubiquinone) 1 beta subcomplex subunit 7 [K03963]
  Ndufb8 (125346157): NADH dehydrogenase (ubiquinone) 1 beta subcomplex subunit 8 [K03964]
  125358314: NADH dehydrogenase (ubiquinone) 1 beta subcomplex subunit 8 [K03964]
  Ndufb9 (125361061): NADH dehydrogenase (ubiquinone) 1 beta subcomplex subunit 9 [K03965]
  Ndufb10 (125340708): NADH dehydrogenase (ubiquinone) 1 beta subcomplex subunit 10 [K03966]
  Ndufc1 (125341382): NADH dehydrogenase (ubiquinone) 1 subunit C1 [K03967]
  125368484: NADH dehydrogenase (ubiquinone) 1 subunit C1 [K03967]
  Ndufc2 (125361865): NADH dehydrogenase (ubiquinone) 1 subunit C2 [K03968]
  Atf4 (125358158): cyclic AMP-dependent transcription factor ATF-4 [K04374]
  Fos (125363230): protein c-Fos [K04379]
  Il1a (125356088): interleukin-1 alpha [K04383]
  Faslg (125360260): tumor necrosis factor ligand superfamily member 6 [K04389]
  Fas (125346313): tumor necrosis factor receptor superfamily member 6 [K04390]
  125343037: LOW QUALITY PROTEIN: ras-related C3 botulinum toxin substrate 1-like [K04392]
  Rac1 (125366701): ras-related C3 botulinum toxin substrate 1 isoform X1 [K04392]
  125345861: cell division control protein 42 homolog [K04393]
  Cdc42 (125354689): cell division control protein 42 homolog [K04393]
  Casp7 (125346044): caspase-7 [K04397; EC 3.4.22.60]
  Casp8 (125350403): caspase-8 [K04398; EC 3.4.22.61]
  Map3k11 (125362755): mitogen-activated protein kinase kinase kinase 11 isoform X1 [K04419; EC 2.7.11.25]
  Map3k5 (125357320): mitogen-activated protein kinase kinase kinase 5 isoform X1 [K04426; EC 2.7.11.25]
  Mapk9 (125341845): mitogen-activated protein kinase 9 isoform X1 [K04440; EC 2.7.11.24]
  Mapk8 (125346549): mitogen-activated protein kinase 8 isoform X1 [K04440; EC 2.7.11.24]
  Mapk10 (125364712): mitogen-activated protein kinase 10 isoform X1 [K04440; EC 2.7.11.24]
  Mapk13 (125352181): mitogen-activated protein kinase 13 [K04441; EC 2.7.11.24]
  Mapk14 (125352654): mitogen-activated protein kinase 14 isoform X1 [K04441; EC 2.7.11.24]
  Mapk11 (125356681): LOW QUALITY PROTEIN: mitogen-activated protein kinase 11 [K04441; EC 2.7.11.24]
  Mapk12 (125357039): mitogen-activated protein kinase 12 isoform X1 [K04441; EC 2.7.11.24]
  Jun (125355221): transcription factor Jun [K04448]
  Ddit3 (125362282): DNA damage-inducible transcript 3 protein [K04452]
  Akt2 (125338979): RAC-beta serine/threonine-protein kinase [K04456; EC 2.7.11.1]
  Akt3 (125359645): RAC-gamma serine/threonine-protein kinase isoform X1 [K04456; EC 2.7.11.1]
  125363440: RAC serine/threonine-protein kinase [K04456; EC 2.7.11.1]
  Akt1 (125363452): RAC-alpha serine/threonine-protein kinase [K04456; EC 2.7.11.1]
  Il1b (125356827): interleukin-1 beta [K04519]
  Insr (125348697): insulin receptor isoform X1 [K04527; EC 2.7.10.1]
  Socs3 (125365407): suppressor of cytokine signaling 3 [K04696]
  Bid (125342721): BH3-interacting domain death agonist [K04726]
  Rela (125361933): transcription factor p65 isoform X1 [K04735]
  Il6r (125359167): LOW QUALITY PROTEIN: interleukin-6 receptor subunit alpha [K05055]
  Lepr (125355269): leptin receptor isoform X1 [K05062]
  Lep (125347107): leptin [K05424]
  Itch (125353391): E3 ubiquitin-protein ligase Itchy homolog isoform X1 [K05632; EC 2.3.2.26]
  Irs2 (125348108): insulin receptor substrate 2 [K07187]
  Srebf1 (125365879): sterol regulatory element-binding protein 1 isoform X1 [K07197]
  Prkaa2 (125355214): 5'-AMP-activated protein kinase catalytic subunit alpha-2 [K07198; EC 2.7.11.31]
  Prkaa1 (125367450): 5'-AMP-activated protein kinase catalytic subunit alpha-1 isoform X1 [K07198; EC 2.7.11.31]
  Prkab1 (125349066): 5'-AMP-activated protein kinase, regulatory beta subunit [K07199]
  Prkab2 (125355494): 5'-AMP-activated protein kinase, regulatory beta subunit [K07199]
  Prkag2 (125347335): 5'-AMP-activated protein kinase, regulatory gamma subunit [K07200]
  Prkag3 (125349903): 5'-AMP-activated protein kinase, regulatory gamma subunit [K07200]
  Prkag1 (125365245): 5'-AMP-activated protein kinase, regulatory gamma subunit [K07200]
  Ikbkb (125339226): inhibitor of nuclear factor kappa-B kinase subunit beta [K07209; EC 2.7.11.10]
  Ppara (125357207): peroxisome proliferator-activated receptor alpha [K07294]
  Adipoq (125351896): adiponectin [K07296]
  125345765: adiponectin receptor [K07297]
  125358427: adiponectin receptor [K07297]
  Adipor1 (125359467): adiponectin receptor [K07297]
  125345916: cytochrome P450 family 2 subfamily E1 [K07415; EC 1.14.14.-]
  Bet1l (125362239): BET1-like protein [K07415; EC 1.14.14.-]
  125364785: cytochrome P450 family 2 subfamily E1 [K07415; EC 1.14.14.-]
  Rxra (125350952): LOW QUALITY PROTEIN: retinoic acid receptor RXR-alpha [K08524]
  Pparg (125358817): LOW QUALITY PROTEIN: peroxisome proliferator-activated receptor gamma [K08530]
  Nr1h3 (125362235): oxysterols receptor LXR-alpha isoform X1 [K08536]
  125340682: cytochrome c [K08738]
  125342686: cytochrome c [K08738]
  125343758: cytochrome c [K08738]
  125343937: cytochrome c [K08738]
  125346485: cytochrome c [K08738]
  125346688: cytochrome c [K08738]
  125346809: cytochrome c [K08738]
  125346839: cytochrome c [K08738]
  125349968: cytochrome c [K08738]
  125350033: cytochrome c [K08738]
  125352267: cytochrome c [K08738]
  125353077: cytochrome c [K08738]
  125353474: cytochrome c [K08738]
  125357681: cytochrome c [K08738]
  125363102: cytochrome c [K08738]
  125363274: cytochrome c [K08738]
  125365590: cytochrome c [K08738]
  125366846: cytochrome c [K08738]
  Gsk3a (125367997): glycogen synthase kinase 3 alpha [K08822; EC 2.7.11.26]
  Ern1 (125366243): serine/threonine-protein kinase/endoribonuclease IRE1 isoform X1 [K08852; EC 2.7.11.1, 3.1.26.-]
  Eif2ak3 (125356191): eukaryotic translation initiation factor 2-alpha kinase 3 [K08860; EC 2.7.11.1]
  Xbp1 (125348985): LOW QUALITY PROTEIN: X-box-binding protein 1 [K09027]
  Cebpa (125338679): LOW QUALITY PROTEIN: CCAAT/enhancer-binding protein alpha [K09055]
  125344634: LOW QUALITY PROTEIN: MLX-interacting protein-like [K09113]
  Mlxip (125349161): MLX-interacting protein isoform X1 [K09113]
  Mlx (125366468): max-like protein X isoform X1 [K09113]
  Mlxipl (125368253): carbohydrate-responsive element-binding protein isoform X1 [K09113]
  Cxcl8 (125365001): interleukin-8 [K10030]
  Ndufb11 (125343364): NADH dehydrogenase (ubiquinone) 1 beta subcomplex subunit 11 [K11351]
  Ndufa12 (125360125): NADH dehydrogenase (ubiquinone) 1 alpha subcomplex subunit 12 [K11352]
  Ndufa13 (125348960): NADH dehydrogenase (ubiquinone) 1 alpha subcomplex subunit 13 [K11353]
  Pklr (125359210): pyruvate kinase PKLR isoform X1 [K12406; EC 2.7.1.40]
  Tgfb1 (125338685): transforming growth factor beta-1 proprotein isoform X1 [K13375]
  Irs1 (125350245): insulin receptor substrate 1 [K16172]
  Bcl2l11 (125356068): bcl-2-like protein 11 isoform X1 [K16341]
